Carbamoyl phosphate degradation in Clostridium tetani E88

Class: Metabolic intermediate metabolism. Proteins placed by automatic annotation (unreviewed entries).

Sub-pathway: CO(2) and NH(3) from carbamoyl phosphate
Step 1 of 1: carbamate kinase (EC 2.7.2.2). Genes: CTC_02524 (Q890W1)
  hydrogencarbonate + NH4(+) + ATP = carbamoyl phosphate + ADP + H2O + H(+) [RHEA:10152]
